Carbohydrate-active enzymes of one genome, by CAZy family (locus or protein name [GenBank protein]).
Glycoside Hydrolases (GH) in 56 proteins; GlycosylTransferases (GT) in 64 proteins; Polysaccharide Lyases (PL) in 1 proteins; Carbohydrate Esterases (CE) in 4 proteins; Carbohydrate-Binding Modules (CBM) in 8 proteins

GH1 (1): DQW09_01600 [QHG68652.1]
GH2 (2): DQW09_20440 [QHG72316.1]; DQW09_08205 [QHG69838.1]
GH3 (2): DQW09_19940 [QHG72219.1]; DQW09_10760 (NagZ) [QHG70292.1]
GH4 (2): DQW09_22290 [QHG72648.1]; DQW09_22265 [QHG72643.1]
GH5 (1): DQW09_21230 [QHG72458.1]
GH8 (1): DQW09_19785 [QHG72192.1]
GH13 (2): DQW09_15460 [QHG71155.1]; DQW09_04355 [QHG69154.1]
GH16 (2): DQW09_25300 [QHG73155.1]; DQW09_25930 [QHG73269.1]
GH19 (1): DQW09_09930 [QHG70145.1]
GH20 (2): DQW09_26800 [QHG73429.1]; DQW09_20535 [QHG72335.1]
GH23 (6): DQW09_13275 [QHG70755.1]; DQW09_05725 [QHG69404.1]; DQW09_27635 [QHG73581.1]; DQW09_05700 [QHG69399.1]; DQW09_09590 [QHG70093.1]; DQW09_06270 [QHG69505.1]
GH24 (1): DQW09_29430 [QHG74010.1]
GH25 (3): DQW09_05675 [QHG69395.1]; DQW09_14545 [QHG72113.1]; DQW09_22310 [QHG72652.1]
GH26 (2): DQW09_01315 [QHG68597.1]; DQW09_05030 [QHG69276.1]
GH28 (1): DQW09_29020 [QHG73931.1]
GH32 (1): DQW09_31750 [QHG74388.1]
GH33 (1): DQW09_34285 [QHG74793.1]
GH42 (1): DQW09_23280 [QHG73662.1]
GH43+CBM91 (1): DQW09_08250 [QHG69847.1]
GH63 (1): DQW09_23270 [QHG72824.1]
GH88 (1): DQW09_28375 [QHG73826.1]
GH94 (1): DQW09_31595 [QHG74360.1]
GH102 (1): DQW09_19160 [QHG71827.1]
GH103 (4): DQW09_19335 [QHG71860.1]; DQW09_05670 [QHG71992.1]; DQW09_18215 [QHG71655.1]; DQW09_02065 [QHG68737.1]
GH105 (1): DQW09_29015 [QHG73930.1]
GH144 (3): DQW09_09370 [QHG70054.1]; DQW09_31600 [QHG74361.1]; DQW09_05050 [QHG69280.1]
GH148 (1): DQW09_27445 [QHG73711.1]
GH154 (1): DQW09_28350 [QHG73821.1]
GHnc (3): DQW09_04965 [QHG69266.1]; DQW09_15590 [QHG71179.1]; DQW09_32565 [QHG74509.1]
GT1 (2): DQW09_27565 [QHG73568.1]; DQW09_27555 [QHG73566.1]
GT2 (16): DQW09_25200 [QHG73136.1]; DQW09_09545 [QHG70085.1]; DQW09_19795 (BcsA) [QHG72194.1]; DQW09_17735 [QHG71570.1]; DQW09_15865 [QHG71233.1]; DQW09_25280 [QHG73151.1]; DQW09_27450 [QHG73546.1]; DQW09_10485 [QHG70248.1]; DQW09_13355 [QHG70768.1]; DQW09_25325 [QHG73160.1]; DQW09_25285 [QHG73152.1]; DQW09_25315 [QHG73158.1]; DQW09_15515 [QHG72124.1]; DQW09_24165 [QHG72973.1]; DQW09_25290 [QHG73153.1]; DQW09_01305 [QHG68595.1]
GT2+GT4 (1): DQW09_25235 [QHG73143.1]
GT4 (19): DQW09_27625 [QHG73579.1]; DQW09_24200 [QHG72980.1]; DQW09_32750 (GlF) [QHG74536.1]; DQW09_09540 [QHG70084.1]; DQW09_24210 [QHG72982.1]; DQW09_12390 [QHG70587.1]; DQW09_24100 [QHG72961.1]; DQW09_25175 [QHG73131.1]; DQW09_09535 [QHG70083.1]; DQW09_25225 [QHG73141.1]; DQW09_25190 [QHG73134.1]; DQW09_24250 [QHG72989.1]; DQW09_25510 [QHG73190.1]; DQW09_12405 [QHG70590.1]; DQW09_01745 [QHG68678.1]; DQW09_24255 [QHG72990.1]; DQW09_27465 [QHG73549.1]; DQW09_27560 [QHG73567.1]; DQW09_27460 [QHG73548.1]
GT4+GH1 (1): DQW09_32740 [QHG74535.1]
GT5 (1): DQW09_01880 (GlgA) [QHG68701.1]
GT8 (2): DQW09_14100 [QHG70907.1]; DQW09_02430 [QHG68805.1]
GT19 (1): DQW09_10845 [QHG70309.1]
GT25 (1): DQW09_08315 [QHG69859.1]
GT26 (1): DQW09_15505 [QHG72123.1]
GT28 (1): DQW09_05785 (MurG) [QHG69415.1]
GT30 (1): DQW09_14865 [QHG71044.1]
GT35 (1): DQW09_01895 [QHG68704.1]
GT41 (1): DQW09_15630 [QHG71187.1]
GT51 (7): DQW09_28910 [QHG73911.1]; DQW09_13515 [QHG70799.1]; DQW09_22160 [QHG72623.1]; DQW09_18510 [QHG71711.1]; DQW09_11860 [QHG70491.1]; DQW09_19580 (MtgA) [QHG71906.1]; DQW09_27115 (PbpC) [QHG73485.1]
GT83 (1): DQW09_13360 [QHG70769.1]
GT84+GH189+GH94 (1): DQW09_19500 [QHG71892.1]
GT107 (2): DQW09_24850 [QHG73084.1]; DQW09_24790 [QHG73075.1]
GT119 (1): DQW09_05780 (FtsW) [QHG69414.1]
GTnc (2): DQW09_01750 [QHG68679.1]; DQW09_24885 (PseG) [QHG73091.1]
PL1 (1): DQW09_24105 [QHG72962.1]
CE4 (2): DQW09_27215 (PuuE) [QHG73503.1]; DQW09_04225 (PuuE) [QHG69130.1]
CE9 (1): DQW09_18405 (NagA) [QHG71690.1]
CE11 (1): DQW09_05835 [QHG69425.1]
CBM4+GH9 (1): DQW09_04375 [QHG69158.1]
CBM48+GH13 (2): DQW09_01890 (GlgB) [QHG68703.1]; DQW09_01870 (GlgX) [QHG68699.1]
CBM50 (3): DQW09_02095 [QHG68743.1]; DQW09_18970 (LysM) [QHG71790.1]; DQW09_13000 [QHG70702.1]
CBM50+CBM50 (1): DQW09_10705 [QHG70281.1]

Name of this entry: Ensifer adhaerens Corn53.